Chorismate biosynthesis in Lodderomyces parapsilosis CDC317

Class: Metabolic intermediate biosynthesis. Proteins placed by automatic annotation (unreviewed entries).

Sub-pathway: chorismate from D-erythrose 4-phosphate and phosphoenolpyruvate
Step 6 of 7: 3-phosphoshikimate 1-carboxyvinyltransferase (EC 2.5.1.19); 3-dehydroquinate synthase (EC 4.2.3.4); 3-dehydroquinate dehydratase (EC 4.2.1.10); shikimate dehydrogenase (NADP(+)) (EC 1.1.1.25); shikimate kinase (EC 2.7.1.71). Genes: ARO1 (CPAR2_400020, G8BHT6)
  3-phosphoshikimate + phosphoenolpyruvate = 5-O-(1-carboxyvinyl)-3-phosphoshikimate + phosphate [RHEA:21256]
  7-phospho-2-dehydro-3-deoxy-D-arabino-heptonate = 3-dehydroquinate + phosphate [RHEA:21968]
  3-dehydroquinate = 3-dehydroshikimate + H2O [RHEA:21096]
  shikimate + NADP(+) = 3-dehydroshikimate + NADPH + H(+) [RHEA:17737]
  shikimate + ATP = 3-phosphoshikimate + ADP + H(+) [RHEA:13121]
Step 7 of 7: chorismate synthase (EC 4.2.3.5). Genes: ARO2 (CPAR2_701850, G8BKA8)
  5-O-(1-carboxyvinyl)-3-phosphoshikimate = chorismate + phosphate [RHEA:21020]
